Glycine and Serine Metabolism in Eisenibacter elegans DSM 3317
Subsystem of EMBL GEMs Eisenibacter elegans DSM 3317, a genome-scale metabolic model of Eisenibacter elegans DSM 3317. It holds 8 reactions and 9 genes.
The model file names no subsystems; reactions are grouped by the subsystem or pathway that their identifiers have in BiGG, VMH, KEGG or MetaCyc, so a group may be only a fragment of its pathway.

1. D-serine dehydrogenase (DSERDHr)
   NADP+ + D-Serine ⇌ 2-Aminomalonate semialdehyde + H+ + NADPH  (cytosol)
   Genes: WP_027000079.1

2. L-serine dehydrogenase (LSERDHr), EC 1.1.1.276
   NADP+ + L-Serine ⇌ 2-Aminomalonate semialdehyde + H+ + NADPH  (cytosol)
   Genes: WP_027000079.1

3. Glycine hydroxymethyltransferase, reversible (GHMT2r), EC 2.1.2.1
   L-Serine + 5,6,7,8-Tetrahydrofolate ⇌ Glycine + H2O + 5,10-Methylenetetrahydrofolate  (cytosol)
   Genes: WP_026998528.1

4. Glycine C-acetyltransferase (GLYAT), EC 2.3.1.37
   Acetyl-CoA + Glycine ⇌ L-2-Amino-3-oxobutanoate + CoA  (cytosol)
   Genes: WP_026998432.1 or WP_026998584.1

5. Glycerate kinase (GLYCK2), EC 2.7.1.31
   ATP + (R)-Glycerate → D-Glycerate 2-phosphate + ADP + H+  (cytosol)

6. Phosphoglycerate dehydrogenase (PGCD), EC 1.1.1.95
   3-Phospho-D-glycerate + NAD+ → 3-Phosphohydroxypyruvate + H+ + NADH  (cytosol)
   Genes: WP_026998350.1 or WP_027000055.1

7. Phosphoserine transaminase (PSERT), EC 2.6.1.52
   3-Phosphohydroxypyruvate + L-Glutamate → 2-Oxoglutarate + O-Phospho-L-serine  (cytosol)
   Genes: WP_026998492.1 or WP_027000489.1

8. L-serine deaminase (SERD_L), EC 4.3.1.19
   L-Serine → Ammonium + Pyruvate  (cytosol)
   Genes: WP_035727365.1